L-methionine biosynthesis via salvage pathway in Mesobacillus campisalis

Class: Amino-acid biosynthesis. Proteins placed by automatic annotation (unreviewed entries).

Sub-pathway: S-methyl-5-thio-alpha-D-ribose 1-phosphate from S-methyl-5'-thioadenosine (hydrolase route)
Step 1 of 2: adenosylhomocysteine nucleosidase (EC 3.2.2.9); methylthioadenosine nucleosidase (EC 3.2.2.16). Genes: mtnN (WQ57_24585, A0A0M2SEF6)
  S-methyl-5'-thioadenosine + H2O = 5-(methylsulfanyl)-D-ribose + adenine [RHEA:13617]
  S-adenosyl-L-homocysteine + H2O = S-(5-deoxy-D-ribos-5-yl)-L-homocysteine + adenine [RHEA:17805]
  5'-deoxyadenosine + H2O = 5-deoxy-D-ribose + adenine [RHEA:29859]
Step 2 of 2: S-methyl-5-thioribose kinase (EC 2.7.1.100). Genes: mtnK (WQ57_15465, A0A0M2STZ5)
  5-(methylsulfanyl)-D-ribose + ATP = 5-(methylsulfanyl)-alpha-D-ribose 1-phosphate + ADP + H(+) [RHEA:22312]

Sub-pathway: L-methionine from S-methyl-5-thio-alpha-D-ribose 1-phosphate
Step 1 of 6: S-methyl-5-thioribose-1-phosphate isomerase (EC 5.3.1.23). Genes: mtnA (WQ57_15470, A0A0M2SSK7)
  5-(methylsulfanyl)-alpha-D-ribose 1-phosphate = 5-(methylsulfanyl)-D-ribulose 1-phosphate [RHEA:19989]
Step 2 of 6: methylthioribulose 1-phosphate dehydratase (EC 4.2.1.109). Genes: mtnB (WQ57_15450, A0A0M2SWW9)
  5-(methylsulfanyl)-D-ribulose 1-phosphate = 5-methylsulfanyl-2,3-dioxopentyl phosphate + H2O [RHEA:15549]
Step 3 of 6: 2,3-diketo-5-methylthiopentyl-1-phosphate enolase (EC 5.3.2.5). Genes: mtnW (WQ57_15460, A0A0M2SVX9)
  5-methylsulfanyl-2,3-dioxopentyl phosphate = 2-hydroxy-5-methylsulfanyl-3-oxopent-1-enyl phosphate [RHEA:18769]
Step 4 of 6: 2-hydroxy-3-keto-5-methylthiopentenyl-1-phosphate phosphatase (EC 3.1.3.87). Genes: mtnX (WQ57_15455, A0A0M2STS9)
  2-hydroxy-5-methylsulfanyl-3-oxopent-1-enyl phosphate + H2O = 1,2-dihydroxy-5-(methylsulfanyl)pent-1-en-3-one + phosphate [RHEA:14481]
Step 5 of 6: acireductone dioxygenase (Ni(2+)-requiring) (EC 1.13.11.53); acireductone dioxygenase (Fe(2+)-requiring) (EC 1.13.11.54). Genes: mtnD (WQ57_15445, A0A0M2SRA8)
  1,2-dihydroxy-5-(methylsulfanyl)pent-1-en-3-one + O2 = 3-(methylsulfanyl)propanoate + CO + formate + 2 H(+) [RHEA:14161]
  1,2-dihydroxy-5-(methylsulfanyl)pent-1-en-3-one + O2 = 4-methylsulfanyl-2-oxobutanoate + formate + 2 H(+) [RHEA:24504]
